Pathway: Biosynthesis of various antibiotics - Nocardia vulneris
KEGG pathway nvu00998
Organism: Nocardia vulneris (Prokaryotes > Bacteria > Actinomycetota > Nocardia)
Projected from a reference pathway through KEGG orthologs, so not all of it need apply to this organism.
Only part of this genome's gene assignments is listed here.
Class: Metabolism > Biosynthesis of other secondary metabolites

[Reactions]
3-Phosphonopyruvate => Phosphonoacetaldehyde. 3-Phosphonopyruvate <=> Phosphonoacetaldehyde + CO2 (R04053, EC 4.1.1.82). Catalysed by phosphonopyruvate decarboxylase: aepY (V7968_29235).
